Phosphatidylglycerol biosynthesis in Alkaliphilus pronyensis

Class: Phospholipid metabolism. Proteins placed by automatic annotation (unreviewed entries).

Sub-pathway: phosphatidylglycerol from CDP-diacylglycerol
Step 1 of 2: CDP-diacylglycerol--glycerol-3-phosphate 1-phosphatidyltransferase (EC 2.7.8.5). Genes: pgsA (F8154_06775, A0A6I0F5J6), pgsA (F8154_03840, A0A6I0FEZ8)
  a CDP-1,2-diacyl-sn-glycerol + sn-glycerol 3-phosphate = a 1,2-diacyl-sn-glycero-3-phospho-(1'-sn-glycero-3'-phosphate) + CMP + H(+) [RHEA:12593]

Not placed at a step:
Other members. Genes: F8154_14690 (A0A6I0FBI0)
